Organism: Lutimaribacter pacificus. Proteins placed by automatic annotation (unreviewed entries).

Member: 3-hydroxyisobutyrate dehydrogenase (EC 1.1.1.31). Genes: SAMN05444142_105121 (A0A1H0EYU6)
  3-hydroxy-2-methylpropanoate + NAD(+) = 2-methyl-3-oxopropanoate + NADH + H(+) [RHEA:17681]

Pathway: L-valine degradation (amino-acid degradation) in Lutimaribacter pacificus.
